One subsystem of EMBL GEMs Methylibium petroleiphilum PM1, a genome-scale metabolic model of Methylibium petroleiphilum PM1: 3 reactions and 2 genes.
The model file names no subsystems; reactions are grouped by the subsystem or pathway that their identifiers have in BiGG, VMH, KEGG or MetaCyc, so a group may be only a fragment of its pathway.

reaction | equation | compartment | EC | gene rule | PMID
FMN reductase  NADPH dependent | FMN + H+ + NADPH → NADP+ + Flavin mononucleotide reduced | cytosol | - | - | -
Menauinol oxidase  72 protons | 4 H+ [cytosol] + 0.5 O2 [cytosol] + Menaquinol 7 [cytosol] → H2O [cytosol] + 4 H+ [extracellular space] + Menaquinone 7 [cytosol] | several | - | - | -
NADH dehydrogenase  Menaquinone 7  no proton | H+ + NADH + Menaquinone 7 → NAD+ + Menaquinol 7 | cytosol | - | WP_011827761.1 or WP_011830555.1 | -

Genes: WP_011827761.1, WP_011830555.1

Subsystem: Membrane bioenergetics